# Chryseobacterium sp. G0201

Carbohydrate-active enzymes of this genome, by CAZy family (locus or protein name [GenBank protein]).
Taxonomy ID: 2487065
Lineage: cellular organisms; Bacteria; Pseudomonadati; FCB group; Bacteroidota/Chlorobiota group; Bacteroidota; Flavobacteriia; Flavobacteriales; Weeksellaceae; Chryseobacterium group; Chryseobacterium; unclassified Chryseobacterium
Glycoside Hydrolases (GH) in 56 proteins; GlycosylTransferases (GT) in 54 proteins; Polysaccharide Lyases (PL) in 5 proteins; Carbohydrate Esterases (CE) in 10 proteins; Carbohydrate-Binding Modules (CBM) in 12 proteins

GH2 (2): EG348_15015 [AZA54208.1]; EG348_00200 [AZA51533.1]
GH3 (5): EG348_21545 [AZA55397.1]; EG348_17860 (BglX) [AZA54730.1]; EG348_09395 [AZA53218.1]; EG348_21150 (BglX) [AZA55321.1]; EG348_00085 [AZA51511.1]
GH5 (1): EG348_18615 [AZA54868.1]
GH5+CBM6 (1): EG348_21040 [AZA55300.1]
GH10 (1): EG348_16455 [AZA54469.1]
GH13 (5): EG348_15680 [AZA55610.1]; EG348_01110 [AZA51706.1]; EG348_03795 [AZA52190.1]; EG348_02660 [AZA51983.1]; EG348_13320 [AZA53911.1]
GH16 (1): EG348_17865 [AZA54731.1]
GH19 (1): EG348_10575 [AZA53422.1]
GH20 (1): EG348_15000 [AZA54205.1]
GH23 (1): EG348_11815 [AZA53651.1]
GH25 (1): EG348_03200 [AZA52082.1]
GH28 (3): EG348_00110 [AZA51516.1]; EG348_10445 [AZA53397.1]; EG348_00205 [AZA51534.1]
GH29 (2): EG348_21550 [AZA55398.1]; EG348_17650 [AZA54691.1]
GH30 (2): EG348_17855 [AZA54729.1]; EG348_17870 [AZA54732.1]
GH35 (1): EG348_16440 [AZA54466.1]
GH37 (1): EG348_02910 [AZA52031.1]
GH43 (2): EG348_16460 [AZA54470.1]; EG348_09115 [AZA53163.1]
GH43+CBM91 (2): EG348_10450 [AZA53398.1]; EG348_16425 [AZA54463.1]
GH67 (1): EG348_16465 [AZA54471.1]
GH73+CBM50+CBM50 (1): EG348_01170 [AZA51717.1]
GH88 (1): EG348_16385 [AZA54455.1]
GH92 (3): EG348_06620 [AZA52702.1]; EG348_09460 [AZA53231.1]; EG348_01720 [AZA55437.1]
GH95 (1): EG348_10410 [AZA53391.1]
GH97 (1): EG348_15645 [AZA54323.1]
GH104 (1): EG348_11790 [AZA53646.1]
GH105 (2): EG348_10455 [AZA53399.1]; EG348_00170 [AZA51528.1]
GH106 (1): EG348_00190 [AZA51532.1]
GH109 (1): EG348_21665 [AZA55421.1]
GH115 (1): EG348_16430 [AZA54464.1]
GH117 (1): EG348_04965 [AZA52392.1]
GH144 (1): EG348_21160 [AZA55323.1]
GH171 (1): EG348_01010 [AZA55431.1]
GHnc (3): EG348_09255 [AZA53191.1]; EG348_10965 [AZA53492.1]; EG348_17885 [AZA54735.1]
GT1 (1): EG348_09190 [AZA53178.1]
GT1+GT1 (1): EG348_17345 [AZA54634.1]
GT2 (25): EG348_04990 [AZA52397.1]; EG348_08380 [AZA53026.1]; EG348_08490 [AZA53048.1]; EG348_04325 [AZA52282.1]; EG348_08060 [AZA52965.1]; EG348_04490 [AZA52312.1]; EG348_08470 [AZA53044.1]; EG348_19380 [AZA55005.1]; EG348_04475 [AZA52310.1]; EG348_03100 [AZA52063.1]; EG348_05125 [AZA52422.1]; EG348_14695 [AZA54154.1]; EG348_18535 [AZA54855.1]; EG348_11475 [AZA53586.1]; EG348_13565 [AZA53956.1]; EG348_19765 [AZA55656.1]; EG348_12110 [AZA53698.1]; EG348_04465 [AZA52308.1]; EG348_04950 [AZA52389.1]; EG348_08430 [AZA53036.1]; EG348_04500 [AZA52314.1]; EG348_21450 [AZA55378.1]; EG348_08485 [AZA53047.1]; EG348_08435 [AZA53037.1]; EG348_08465 [AZA53043.1]
GT4 (13): EG348_06925 [AZA52756.1]; EG348_18545 [AZA54857.1]; EG348_21455 [AZA55379.1]; EG348_21440 [AZA55376.1]; EG348_08365 [AZA53023.1]; EG348_20030 [AZA55127.1]; EG348_02005 [AZA51874.1]; EG348_09390 (BshA) [AZA53217.1]; EG348_02020 [AZA51877.1]; EG348_05505 [AZA52494.1]; EG348_01950 [AZA51863.1]; EG348_08375 [AZA53025.1]; EG348_04485 [AZA52311.1]
GT5 (2): EG348_11135 (fragment) [AZA53522.1]; EG348_19805 [AZA55087.1]
GT19 (1): EG348_04175 [AZA52255.1]
GT28 (1): EG348_06295 (MurG) [AZA52643.1]
GT30 (1): EG348_04335 [AZA52284.1]
GT35 (1): EG348_11065 (GlgP) [AZA53511.1]
GT51 (2): EG348_21315 [AZA55353.1]; EG348_07585 [AZA52878.1]
GT119 (2): EG348_07685 [AZA52898.1]; EG348_06290 [AZA52642.1]
GT122 (1): EG348_05015 [AZA52402.1]
GT133 (1): EG348_02025 (fragment) [AZA51878.1]
GTnc (2): EG348_08510 [AZA53052.1]; EG348_00915 [AZA51673.1]
PL1 (3): EG348_17235 [AZA54612.1]; EG348_10405 [AZA53390.1]; EG348_10460 [AZA53400.1]
PL10 (1): EG348_10400 (PelA) [AZA55539.1]
PL11 (1): EG348_00180 [AZA51530.1]
CE4 (1): EG348_05095 [AZA52417.1]
CE8 (2): EG348_10435 [AZA53395.1]; EG348_10465 [AZA53401.1]
CE11 (1): EG348_01875 [AZA51849.1]
CE12 (3): EG348_10425 [AZA55540.1]; EG348_00175 [AZA51529.1]; EG348_00195 [AZA55427.1]
CE14 (1): EG348_04270 (Bshb1) [AZA52272.1]
CE20 (1): EG348_16445 [AZA54467.1]
CEnc (1): EG348_15930 [AZA54374.1]
CBM13 (1): EG348_17715 [AZA54702.1]
CBM20+CBM20+GH77 (1): EG348_09320 [AZA53204.1]
CBM32 (1): EG348_03485 [AZA52132.1]
CBM48 (1): EG348_20325 [AZA55175.1]
CBM48+GH13 (1): EG348_19810 (GlgB) [AZA55088.1]
CBM50+CBM50+CBM50+CBM50 (1): EG348_08575 [AZA53064.1]
CBM98+CBM48+GH13 (1): EG348_05770 [AZA52545.1]